XMP biosynthesis via salvage pathway in Garciella nitratireducens DSM 15102

Class: Purine metabolism. Proteins placed by automatic annotation (unreviewed entries).

Sub-pathway: XMP from xanthine
Step 1 of 1: xanthine phosphoribosyltransferase (EC 2.4.2.22). Genes: xpt (SAMN02745973_02167, A0A1T4PPF9)
  XMP + diphosphate = xanthine + 5-phospho-alpha-D-ribose 1-diphosphate [RHEA:10800]
